# Cell cycle organisation > DNA replication > elongation > single-stranded-DNA binding RPA complex > component RPA2

Organism: Malus domestica
Source: MapMan bin assignment (PLAZA 5.0)

Genes assigned to this bin (3):
- MD08G1131600
- MD13G1252800
- MD15G1109200

Identifier: 13.2.3.5.2
Parent bin: Cell cycle organisation > DNA replication > elongation > single-stranded-DNA binding RPA complex
